A KEGG organism pathway
Organism: Daphnia magna (water flea) (Eukaryotes > Animals > other Arthropods > Crustaceans)
Genes are placed on KEGG's reference pathway by orthology. The organism may not use every step.

[Reaction sequence 1]
1. Acetyl-CoA + Oxaloacetate <=> Citrate. Citrate + CoA <=> Acetyl-CoA + H2O + Oxaloacetate (R00351, EC 2.3.3.1). Catalysed by citrate synthase: kdn (116919732).
2. Citrate <=> Isocitrate. Citrate <=> cis-Aconitate + H2O (R01325, EC 4.2.1.3). Catalysed by aconitate hydratase: 116916047, 116924978. Then: Isocitrate <=> cis-Aconitate + H2O (R01900, EC 4.2.1.3). Catalysed by aconitate hydratase: 116916047, 116924978. Alternatively: Citrate <=> Isocitrate (R01324, EC 4.2.1.3). Catalysed by aconitate hydratase: 116916047, 116924978.
3. Isocitrate => 2-Oxoglutarate. Isocitrate + NADP+ <=> Oxalosuccinate + NADPH + H+ (R01899, EC 1.1.1.42). Catalysed by isocitrate dehydrogenase: Idh (116918845), 116928614. Then: Oxalosuccinate <=> 2-Oxoglutarate + CO2 (R00268, EC 1.1.1.42). Catalysed by isocitrate dehydrogenase: Idh, 116928614. Alternatively: Isocitrate + NADP+ <=> 2-Oxoglutarate + CO2 + NADPH + H+ (R00267, EC 1.1.1.42). Catalysed by isocitrate dehydrogenase: Idh, 116928614. Alternatively: Isocitrate + NAD+ <=> 2-Oxoglutarate + CO2 + NADH + H+ (R00709, EC 1.1.1.41). Catalysed by isocitrate dehydrogenase (NAD+): Idh3b (116927292), 116927906, Idh3a (116932081).
4. 2-Oxoglutarate + Enzyme N6-(lipoyl)lysine => [Dihydrolipoyllysine-residue succinyltransferase] S-succinyldihydrolipoyllysine. 2-Oxoglutarate + Thiamin diphosphate <=> 3-Carboxy-1-hydroxypropyl-ThPP + CO2 (R00621, EC 1.2.4.2). Catalysed by 2-oxoglutarate dehydrogenase E1 component: Nc73EF (116921387). Then: 3-Carboxy-1-hydroxypropyl-ThPP + Enzyme N6-(lipoyl)lysine <=> [Dihydrolipoyllysine-residue succinyltransferase] S-succinyldihydrolipoyllysine + Thiamin diphosphate (R03316, EC 1.2.4.2). Catalysed by 2-oxoglutarate dehydrogenase E1 component: Nc73EF. Alternatively: 2-Oxoglutarate + Enzyme N6-(lipoyl)lysine <=> [Dihydrolipoyllysine-residue succinyltransferase] S-succinyldihydrolipoyllysine + CO2 (R01700, EC 1.2.4.2). Catalysed by 2-oxoglutarate dehydrogenase E1 component: Nc73EF.
5. [Dihydrolipoyllysine-residue succinyltransferase] S-succinyldihydrolipoyllysine <=> Succinyl-CoA + Enzyme N6-(dihydrolipoyl)lysine. Succinyl-CoA + Enzyme N6-(dihydrolipoyl)lysine <=> CoA + [Dihydrolipoyllysine-residue succinyltransferase] S-succinyldihydrolipoyllysine (R02570, EC 2.3.1.61). Catalysed by 2-oxoglutarate dehydrogenase E2 component (dihydrolipoamide succinyltransferase): 116915995.
6. Enzyme N6-(dihydrolipoyl)lysine <=> Enzyme N6-(lipoyl)lysine. Enzyme N6-(dihydrolipoyl)lysine + NAD+ <=> Enzyme N6-(lipoyl)lysine + NADH + H+ (R07618, EC 1.8.1.4). Catalysed by dihydrolipoyl dehydrogenase: 116925843.
7. Succinyl-CoA <=> Succinate. GTP + Succinate + CoA <=> GDP + Orthophosphate + Succinyl-CoA (R00432, EC 6.2.1.4). Catalysed by succinyl-CoA synthetase alpha subunit: 116927130; succinyl-CoA synthetase beta subunit: ScsbetaA (116923549), ScsbetaG (116930929). Alternatively: ITP + Succinate + CoA <=> IDP + Orthophosphate + Succinyl-CoA (R00727, EC 6.2.1.4). Catalysed by succinyl-CoA synthetase alpha subunit: 116927130; succinyl-CoA synthetase beta subunit: ScsbetaA, ScsbetaG.
8. Succinate <=> Fumarate. Quinone + Succinate <=> Hydroquinone + Fumarate (R02164, EC 1.3.5.1). Catalysed by succinate dehydrogenase (ubiquinone) flavoprotein subunit: SdhA (116921459); succinate dehydrogenase (ubiquinone) iron-sulfur subunit: SdhB (116918443); succinate dehydrogenase (ubiquinone) cytochrome b560 subunit: 116925893, 116928989; succinate dehydrogenase (ubiquinone) membrane anchor subunit: SdhD (116920801).
9. Fumarate <=> (S)-Malate. (S)-Malate <=> Fumarate + H2O (R01082, EC 4.2.1.2). Catalysed by fumarate hydratase, class II: 116919605, 123469469.
10. (S)-Malate <=> Oxaloacetate. (S)-Malate + NAD+ <=> Oxaloacetate + NADH + H+ (R00342, EC 1.1.1.37). Catalysed by malate dehydrogenase: Mdh1 (116928455); malate dehydrogenase: Mdh2 (116921449).

[Reaction sequence 2]
1. Pyruvate + Thiamin diphosphate => 2-(alpha-Hydroxyethyl)thiamine diphosphate. Pyruvate + Thiamin diphosphate <=> 2-(alpha-Hydroxyethyl)thiamine diphosphate + CO2 (R00014, EC 1.2.4.1). Catalysed by pyruvate dehydrogenase E1 component subunit alpha: 116921652; pyruvate dehydrogenase E1 component subunit beta: Pdhb (116922091).
2. 2-(alpha-Hydroxyethyl)thiamine diphosphate + Enzyme N6-(lipoyl)lysine <=> [Dihydrolipoyllysine-residue acetyltransferase] S-acetyldihydrolipoyllysine + Thiamin diphosphate (R03270, EC 1.2.4.1). Catalysed by pyruvate dehydrogenase E1 component subunit alpha: 116921652; pyruvate dehydrogenase E1 component subunit beta: Pdhb.
3. [Dihydrolipoyllysine-residue acetyltransferase] S-acetyldihydrolipoyllysine <=> Acetyl-CoA + Enzyme N6-(dihydrolipoyl)lysine. Acetyl-CoA + Enzyme N6-(dihydrolipoyl)lysine <=> CoA + [Dihydrolipoyllysine-residue acetyltransferase] S-acetyldihydrolipoyllysine (R02569, EC 2.3.1.12). Catalysed by pyruvate dehydrogenase E2 component (dihydrolipoyllysine-residue acetyltransferase): muc (116916296).
- Alternative to steps 1-3: Pyruvate => Acetyl-CoA. Pyruvate + CoA + NAD+ <=> Acetyl-CoA + CO2 + NADH + H+ (R00209, EC 1.2.1.104). Catalysed by pyruvate dehydrogenase E1 component subunit alpha: 116921652; pyruvate dehydrogenase E1 component subunit beta: Pdhb; dihydrolipoyl dehydrogenase: 116925843; pyruvate dehydrogenase E2 component (dihydrolipoyllysine-residue acetyltransferase): muc.
4. Enzyme N6-(dihydrolipoyl)lysine <=> Enzyme N6-(lipoyl)lysine. Reaction R07618 (116925843), as in step 6 of reaction sequence 1.

[Further reactions]
- Acetyl-CoA + Oxaloacetate <=> Citrate. ATP + Citrate + CoA <=> ADP + Orthophosphate + Acetyl-CoA + Oxaloacetate (R00352, EC 2.3.3.8). Catalysed by ATP citrate (pro-S)-lyase: ATPCL (116918736).
- Oxaloacetate => Phosphoenolpyruvate. GTP + Oxaloacetate <=> GDP + Phosphoenolpyruvate + CO2 (R00431, EC 4.1.1.32). Catalysed by phosphoenolpyruvate carboxykinase (GTP): 116918945, 116925370.
- Oxaloacetate => Phosphoenolpyruvate. ITP + Oxaloacetate <=> IDP + Phosphoenolpyruvate + CO2 (R00726, EC 4.1.1.32). Catalysed by phosphoenolpyruvate carboxykinase (GTP): 116918945, 116925370.
- Pyruvate => Oxaloacetate. ATP + Pyruvate + HCO3- <=> ADP + Orthophosphate + Oxaloacetate (R00344, EC 6.4.1.1). Catalysed by pyruvate carboxylase: PCB (116929191).

[Other genes on the map]
- 116919669: pyruvate dehydrogenase protein X component, mitochondrial [K13997]

Name of this pathway: Citrate cycle (TCA cycle) - Daphnia magna (water flea)
KEGG pathway dmk00020
Class: Metabolism > Carbohydrate metabolism

[Modules complete in this genome]
- Citrate cycle, first carbon oxidation, oxaloacetate => 2-oxoglutarate (M00010)
- Citrate cycle, second carbon oxidation, 2-oxoglutarate => oxaloacetate (M00011)
- Gluconeogenesis, oxaloacetate => fructose-6P (M00003)
- Citrate cycle (TCA cycle, Krebs cycle) (M00009)
- Pyruvate oxidation, pyruvate => acetyl-CoA (M00307)
